L-lysine biosynthesis via DAP pathway in Vibrio celticus

Class: Amino-acid biosynthesis. Proteins placed by automatic annotation (unreviewed entries).

Sub-pathway: (S)-tetrahydrodipicolinate from L-aspartate
Step 1 of 4: aspartate kinase (EC 2.7.2.4). Genes: lysC_1 (VCE7224_01727, A0A1C3JD05), lysC_2 (VCE7224_02464, A0A1C3JF65)
  L-aspartate + ATP = 4-phospho-L-aspartate + ADP [RHEA:23776]
Step 1 of 4: aspartate kinase (EC 2.7.2.4); homoserine dehydrogenase (EC 1.1.1.3). Genes: thrA (VCE7224_02698, A0A1C3JFL1), metL (VCE7224_03662, A0A1C3JIH1)
  L-aspartate + ATP = 4-phospho-L-aspartate + ADP [RHEA:23776]
  L-homoserine + NAD(+) = L-aspartate 4-semialdehyde + NADH + H(+) [RHEA:15757]
  L-homoserine + NADP(+) = L-aspartate 4-semialdehyde + NADPH + H(+) [RHEA:15761]
Step 2 of 4: aspartate-semialdehyde dehydrogenase (EC 1.2.1.11). Genes: asd2 (VCE7224_00815, A0A1C3JAE3), asd1 (VCE7224_02123, A0A1C3JE33)
  L-aspartate 4-semialdehyde + phosphate + NADP(+) = 4-phospho-L-aspartate + NADPH + H(+) [RHEA:24284]
Step 3 of 4: 4-hydroxy-tetrahydrodipicolinate synthase (EC 4.3.3.7). Genes: dapA (VCE7224_00197, A0A1C3J8J0)
  L-aspartate 4-semialdehyde + pyruvate = (2S,4S)-4-hydroxy-2,3,4,5-tetrahydrodipicolinate + H2O + H(+) [RHEA:34171]
Step 4 of 4: 4-hydroxy-tetrahydrodipicolinate reductase (EC 1.17.1.8). Genes: dapB (VCE7224_01577, A0A1C3JCI4)
  (S)-2,3,4,5-tetrahydrodipicolinate + NADP(+) + H2O = (2S,4S)-4-hydroxy-2,3,4,5-tetrahydrodipicolinate + NADPH + H(+) [RHEA:35331]
  (S)-2,3,4,5-tetrahydrodipicolinate + NAD(+) + H2O = (2S,4S)-4-hydroxy-2,3,4,5-tetrahydrodipicolinate + NADH + H(+) [RHEA:35323]

Sub-pathway: LL-2,6-diaminopimelate from (S)-tetrahydrodipicolinate (succinylase route)
Step 1 of 3: 2,3,4,5-tetrahydropyridine-2,6-dicarboxylate N-succinyltransferase (EC 2.3.1.117). Genes: dapD (VCE7224_02012, A0A1C3JDV6)
  (S)-2,3,4,5-tetrahydrodipicolinate + succinyl-CoA + H2O = (S)-2-succinylamino-6-oxoheptanedioate + CoA [RHEA:17325]
Step 3 of 3: succinyl-diaminopimelate desuccinylase (EC 3.5.1.18). Genes: dapE (VCE7224_00201, A0A1C3J8S9)
  N-succinyl-(2S,6S)-2,6-diaminopimelate + H2O = (2S,6S)-2,6-diaminopimelate + succinate [RHEA:22608]

Sub-pathway: DL-2,6-diaminopimelate from LL-2,6-diaminopimelate
Step 1 of 1: diaminopimelate epimerase (EC 5.1.1.7). Genes: dapF (VCE7224_01255, A0A1C3JBG9)
  (2S,6S)-2,6-diaminopimelate = meso-2,6-diaminopimelate [RHEA:15393]

Sub-pathway: L-lysine from DL-2,6-diaminopimelate
Step 1 of 1: diaminopimelate decarboxylase (EC 4.1.1.20). Genes: lysA (VCE7224_01254, A0A1C3JBJ4)
  meso-2,6-diaminopimelate + H(+) = L-lysine + CO2 [RHEA:15101]
